AGORA2 Brevibacillus borstelensis AK1: Pentose phosphate pathway
Organism: Brevibacillus borstelensis AK1
20 reactions and 23 genes.

- FAD + D-gluconate => 2-Dehydro-D-gluconate + FADH2 in the cytosol. gluconate 2-dehydrogenase (acceptor) (EC 1.1.99.3), encoded by (g.31926.CDS.2095 or g.31926.CDS.2763) or g.31926.CDS.2066. MetaNetX MNXR82947.
- ATP + 2-deoxy-D-ribose => 2-deoxy-D-ribose 5-phosphate(2-) + ADP + H+ in the cytosol. Deoxyribokinase (EC 2.7.1.15), encoded by g.31926.CDS.800 or g.31926.CDS.2880 or g.31926.CDS.3260. Rhea 30874; KEGG R02750; MetaNetX MNXR97781.
- 2-deoxy-D-ribose 5-phosphate(2-) <=> Acetaldehyde + Glyceraldehyde 3-phosphate in the cytosol. 2-Deoxy-D-ribose-5-phosphate acetaldehyde-lyase (EC 4.1.2.4), encoded by g.31926.CDS.162 or g.31926.CDS.4647. MetaNetX MNXR50871.
- Glyceraldehyde 3-phosphate + Sedoheptulose 7-phosphate <=> D-Erythrose 4-phosphate + D-Fructose 6-phosphate in the cytosol. Transaldolase (EC 2.2.1.2), encoded by 1300222.3.2485_41.peg. KEGG R01827; MetaNetX MNXR104715.
- Sedoheptulose 1,7-bisphosphate <=> Dihydroxyacetone phosphate + D-Erythrose 4-phosphate in the cytosol. Sedoheptulose 1,7-bisphosphate D-glyceraldehyde-3-phosphate-lyase (EC 4.1.2.13), encoded by g.31926.CDS.2678. MetaNetX MNXR2186.
- D-Erythrose 4-phosphate + D-xylulose 5-phosphate(2-) <=> D-Fructose 6-phosphate + Glyceraldehyde 3-phosphate in the cytosol. Transketolase (EC 2.2.1.1), encoded by 1300222.3.3016_42.peg. KEGG R01830; MetaNetX MNXR104869.
- alpha-D-Ribose 5-phosphate + D-xylulose 5-phosphate(2-) <=> Glyceraldehyde 3-phosphate + Sedoheptulose 7-phosphate in the cytosol. Transketolase (EC 2.2.1.1), encoded by 1300222.3.3016_42.peg. MetaNetX MNXR104868.
- ATP + Sedoheptulose 7-phosphate => ADP + H+ + Sedoheptulose 1,7-bisphosphate in the cytosol. ATPSedoheptulose 7-phosphate 1-phosphotransferase (EC 2.7.1.11), encoded by g.31926.CDS.2302 or (g.31926.CDS.994 or g.31926.CDS.1450). MetaNetX MNXR4174.
- 2-Deoxy-D-ribose 1-phosphate <=> 2-deoxy-D-ribose 5-phosphate(2-) in the cytosol. 2-Deoxy-D-Ribose 1-Phosphate 1, 5-Phosphomutase Ec:5.4.2.7, encoded by g.31926.CDS.1500 or g.31926.CDS.2598. MetaNetX MNXR4396.
- D-glucose [extracellular space] + H2O [extracellular space] + Ubiquinone-8 [cytosol] => D-gluconate [extracellular space] + H+ [extracellular space] + Ubiquinol-8 [cytosol]. Glucose dehydrogenase (ubiquinone-8 as acceptor), no gene assigned. MetaNetX MNXR94190.
- ATP + D-gluconate => 6-Phospho-D-gluconate + ADP + H+ in the cytosol. gluconokinase (EC 2.7.1.12), encoded by g.31926.CDS.4459 or g.31926.CDS.4459. Rhea 19436; KEGG R01737; MetaNetX MNXR100390.
- 6-Phospho-D-gluconate => 2-Dehydro-3-deoxy-D-gluconate 6-phosphate + H2O in the cytosol. 6-phosphogluconate dehydratase (EC 4.2.1.12), no gene assigned. MetaNetX MNXR1874.
- 2-Dehydro-3-deoxy-D-gluconate 6-phosphate => Glyceraldehyde 3-phosphate + Pyruvate in the cytosol. 2-dehydro-3-deoxy-phosphogluconate aldolase (EC 4.1.2.14), no gene assigned.
- 6-Phospho-D-gluconate + NADP+ => CO2 + NADPH + D-ribulose 5-phosphate(2-) in the cytosol. Phosphogluconate Dehydrogenase (EC 1.1.1.351, 1.1.1.44), encoded by 1300222.3.3905_18.peg. Rhea 10119; KEGG R01528; MetaNetX MNXR100389.
- D-ribulose 5-phosphate(2-) <=> D-xylulose 5-phosphate(2-) in the cytosol. Ribulose 5-Phosphate 3-Epimerase (EC 5.1.3.1), encoded by g.31926.CDS.46 or g.31926.CDS.1358. KEGG R01529; MetaNetX MNXR104083.
- alpha-D-Ribose 5-phosphate <=> D-ribulose 5-phosphate(2-) in the cytosol. Ribose-5-Phosphate Isomerase (EC 5.3.1.6), encoded by 1300222.3.2469_40.peg. MetaNetX MNXR104084.
- alpha-D-Ribose 1-phosphate <=> alpha-D-Ribose 5-phosphate in the cytosol. Phosphopentomutase (EC 5.4.2.-, 5.4.2.2, 5.4.2.7), encoded by g.31926.CDS.1500 or g.31926.CDS.2598. MetaNetX MNXR103115.
- ATP + alpha-D-Ribose 5-phosphate <=> AMP + H+ + 5-Phospho-alpha-D-ribose 1-diphosphate in the cytosol. Phosphoribosylpyrophosphate Synthetase (EC 2.7.6.1), encoded by g.31926.CDS.4187. MetaNetX MNXR103215.
- ATP + D-ribose => ADP + H+ + alpha-D-Ribose 5-phosphate in the cytosol. Ribokinase (EC 2.7.1.15), encoded by g.31926.CDS.800 or g.31926.CDS.2880 or g.31926.CDS.3260. MetaNetX MNXR103431.
- ATP + D-ribulose => ADP + H+ + D-ribulose 5-phosphate(2-) in the cytosol. D-Ribulokinase (EC 2.7.1.47), encoded by g.31926.CDS.258.

Genes: g.31926.CDS.2095, g.31926.CDS.2763, g.31926.CDS.2066, g.31926.CDS.800, g.31926.CDS.2880, g.31926.CDS.3260, g.31926.CDS.162, g.31926.CDS.4647, g.31926.CDS.2678, 1300222.3.3905_18.peg, g.31926.CDS.4459, g.31926.CDS.2302, g.31926.CDS.994, g.31926.CDS.1450, g.31926.CDS.1500, g.31926.CDS.2598, g.31926.CDS.4187, g.31926.CDS.258, g.31926.CDS.46, g.31926.CDS.1358, 1300222.3.2469_40.peg, 1300222.3.2485_41.peg, 1300222.3.3016_42.peg